One subsystem of EMBL GEMs Desulfovibrio bizertensis DSM 18034, a genome-scale metabolic model of Desulfovibrio bizertensis DSM 18034: 59 reactions and 52 genes.
The model file names no subsystems; reactions are grouped by the subsystem or pathway that their identifiers have in BiGG, VMH, KEGG or MetaCyc, so a group may be only a fragment of its pathway.

- H+ [extracellular space] + 2-Phosphoglycolate [extracellular space] <-> 2-Phosphoglycolate [cytosol] + H+ [cytosol]. 2 Phosphoglycolate transport inout via proton symport, no gene assigned.
- 5-Methylthio-D-ribose [extracellular space] + H+ [extracellular space] <-> 5-Methylthio-D-ribose [cytosol] + H+ [cytosol]. 5 Methylthio D ribose transport inout via proton symport, no gene assigned.
- ATP [cytosol] + H2O [cytosol] + L-Alanine [extracellular space] -> ADP [cytosol] + L-Alanine [cytosol] + H+ [cytosol] + Phosphate [cytosol]. L-alanine transport via ABC system, encoded by WP_078686145.1 and WP_078686146.1 and WP_078686147.1 and WP_078686148.1 and WP_078686149.1.
- L-Asparagine [extracellular space] + H+ [extracellular space] <-> L-Asparagine [cytosol] + H+ [cytosol]. L asparagine reversible transport via proton symport, encoded by WP_078685627.1.
- L-Aspartate [extracellular space] + H+ [extracellular space] <-> L-Aspartate [cytosol] + H+ [cytosol]. L aspartate reversible transport via proton symport, encoded by WP_078685627.1 or WP_078686050.1.
- Cadmium [cytosol] + H+ [extracellular space] + Potassium [extracellular space] -> H+ [cytosol] + Potassium [cytosol] + Cadmium [extracellular space]. Cadminum transport out via antiport, no gene assigned.
- ATP [cytosol] + H2O [cytosol] + Choline sulfate [extracellular space] -> ADP [cytosol] + H+ [cytosol] + Phosphate [cytosol] + Choline sulfate [cytosol]. Choline sulfate transport in via ABC system, no gene assigned.
- Citrate [extracellular space] + H+ [extracellular space] + Nickel [extracellular space] -> Citrate [cytosol] + H+ [cytosol] + Nickel [cytosol]. Citrate transport in via Ni complex, no gene assigned.
- ATP [cytosol] + H2O [cytosol] + Co2+ [extracellular space] -> ADP [cytosol] + Co2+ [cytosol] + H+ [cytosol] + Phosphate [cytosol]. Cobalt transport via ABC system, encoded by WP_078684578.1 and WP_078685368.1.
- ATP [cytosol] + H2O [cytosol] + Crotonobetaine [extracellular space] -> ADP [cytosol] + Crotonobetaine [cytosol] + H+ [cytosol] + Phosphate [cytosol]. Crotonobetaine transport in via ABC system, no gene assigned.
- ATP [cytosol] + Cu2+ [cytosol] + H2O [cytosol] -> ADP [cytosol] + H+ [cytosol] + Phosphate [cytosol] + Cu2+ [extracellular space]. Copper export via ATPase (EC 3.6.3.4), encoded by WP_078685278.1.
- H+ [extracellular space] + Diacetyl [cytosol] -> H+ [cytosol] + Diacetyl [extracellular space]. Diacetyl transport out via proton antiport, no gene assigned.
- D-Alanine [extracellular space] + H+ [extracellular space] <-> D-Alanine [cytosol] + H+ [cytosol]. D-alanine transport via proton symport, encoded by WP_078683709.1.
- Dodecanoate (n-C12:0) [periplasm] + H+ [periplasm] -> Dodecanoate (n-C12:0) [cytosol] + H+ [cytosol]. Dodecanoate transport via proton symport, no gene assigned.
- H+ [extracellular space] + D-Serine [extracellular space] <-> H+ [cytosol] + D-Serine [cytosol]. D-serine transport via proton symport, encoded by WP_078683709.1.
- ATP [cytosol] + H2O [cytosol] + Fe2+ [extracellular space] -> ADP [cytosol] + Fe2+ [cytosol] + H+ [cytosol] + Phosphate [cytosol]. Iron (II) transport via ABC system, encoded by WP_078683343.1 or (WP_078683574.1 and WP_078683575.1) or (WP_078684573.1 and WP_078684574.1).
- ATP [cytosol] + H2O [cytosol] + Fe3+ [extracellular space] -> ADP [cytosol] + Fe3+ [cytosol] + H+ [cytosol] + Phosphate [cytosol]. Iron (III) transport via ABC system (EC 3.6.3.30), encoded by WP_078684573.1 and WP_078684574.1.
- ATP [cytosol] + H2O [cytosol] + 2 Citrate [extracellular space] + Fe3+ [extracellular space] -> ADP [cytosol] + 2 Citrate [cytosol] + Fe3+ [cytosol] + H+ [cytosol] + Phosphate [cytosol]. Iron  III  dicitrate transport via ABC system, encoded by WP_078684058.1 and WP_078684059.1 and WP_078684060.1.
- Phosphoenolpyruvate [cytosol] + D-Fructose [extracellular space] -> D-Fructose 1-phosphate [cytosol] + Pyruvate [cytosol]. D-fructose transport via PEP:Pyr PTS, encoded by WP_078684846.1.
- ATP [cytosol] + H2O [cytosol] + Gamma-butyrobetaine [extracellular space] -> ADP [cytosol] + Gamma-butyrobetaine [cytosol] + H+ [cytosol] + Phosphate [cytosol]. Gamma butyrobetaine transport in via ABC system, no gene assigned.
- ATP [cytosol] + H2O [cytosol] + D-Glucose [extracellular space] -> ADP [cytosol] + D-Glucose [cytosol] + H+ [cytosol] + Phosphate [cytosol]. D-glucose transport via ABC system (EC 3.6.3.17), encoded by WP_078683625.1 and WP_078683626.1 and WP_078683627.1.
- ATP [cytosol] + H2O [cytosol] + L-Glutamine [extracellular space] -> ADP [cytosol] + L-Glutamine [cytosol] + H+ [cytosol] + Phosphate [cytosol]. L-glutamine transport via ABC system (EC 3.6.3.21), encoded by WP_078685996.1 and WP_078685997.1 and WP_078685998.1.
- ATP [cytosol] + H2O [cytosol] + L-Glutamate [extracellular space] -> ADP [cytosol] + L-Glutamate [cytosol] + H+ [cytosol] + Phosphate [cytosol]. L-glutamate transport via ABC system (EC 3.6.3.21), encoded by WP_078685950.1 and WP_078685996.1.
- L-Glutamate [extracellular space] + H+ [extracellular space] <-> L-Glutamate [cytosol] + H+ [cytosol]. L glutamate transport via proton symport  reversible, encoded by WP_078686050.1.
- L-Glutamate [extracellular space] + Sodium [extracellular space] -> L-Glutamate [cytosol] + Sodium [cytosol]. Na+/glutamate symport, encoded by WP_078686050.1.
- ATP [cytosol] + H2O [cytosol] + Glycine [periplasm] -> ADP [cytosol] + Glycine [cytosol] + H+ [cytosol] + Phosphate [cytosol]. Glycine transport via ABC system, encoded by WP_078684034.1 and WP_078684035.1 and WP_078684036.1 and WP_078684314.1.
- Glycine betaine [extracellular space] + H+ [extracellular space] <-> Glycine betaine [cytosol] + H+ [cytosol]. Glycine betaine transport via proton symport, reversible, encoded by WP_078684015.1 or WP_078684468.1 or WP_078684904.1.
- H+ [extracellular space] + Hexadecanoate (n-C16:0) [extracellular space] -> H+ [cytosol] + Hexadecanoate (n-C16:0) [cytosol]. Hexadecanoate transport via proton symport, encoded by WP_078683708.1.
- H+ [periplasm] + Hexadecanoate (n-C16:0) [periplasm] -> H+ [cytosol] + Hexadecanoate (n-C16:0) [cytosol]. Hexadecanoate transport via proton symport, encoded by WP_078683708.1 or WP_078683873.1.
- Indole 3 acetaldehyde [cytosol] <-> Indole 3 acetaldehyde [extracellular space]. Indoleacetaldehyde transport  extracellular, no gene assigned.
- ATP [cytosol] + H2O [cytosol] + L-Isoleucine [extracellular space] -> ADP [cytosol] + H+ [cytosol] + L-Isoleucine [cytosol] + Phosphate [cytosol]. L-isoleucine transport via ABC system, encoded by WP_078686145.1 and WP_078686146.1 and WP_078686147.1 and WP_078686148.1 and WP_078686149.1.
- ATP [cytosol] + H2O [cytosol] + L-Leucine [extracellular space] -> ADP [cytosol] + H+ [cytosol] + L-Leucine [cytosol] + Phosphate [cytosol]. L-leucine transport via ABC system, encoded by WP_078686145.1 and WP_078686146.1 and WP_078686147.1 and WP_078686148.1 and WP_078686149.1.
- L-Lysine [cytosol] + H+ [extracellular space] -> H+ [cytosol] + L-Lysine [extracellular space]. L lysine transport out via proton antiport reversible, encoded by WP_078684629.1.
- L-Lactate [cytosol] + Sodium [cytosol] + 2 H+ [extracellular space] + L-Malate [extracellular space] -> 2 H+ [cytosol] + L-Malate [cytosol] + L-Lactate [extracellular space] + Sodium [extracellular space]. Malate HNa lactate antiporter, encoded by WP_078683412.1.
- H+ [extracellular space] + L-Malate [extracellular space] <-> H+ [cytosol] + L-Malate [cytosol]. L malate reversible transport via proton symport, encoded by WP_078685627.1.
- L-Malate [extracellular space] + Sodium [extracellular space] -> L-Malate [cytosol] + Sodium [cytosol]. Namalate symporter, encoded by WP_078684318.1.
- ATP [cytosol] + H2O [cytosol] + Maltose [extracellular space] -> ADP [cytosol] + H+ [cytosol] + Maltose [cytosol] + Phosphate [cytosol]. Maltose transport via ABC system (EC 3.6.3.19), encoded by WP_078683625.1 and WP_078683626.1 and WP_078683627.1.
- Magnesium [extracellular space] -> Magnesium [cytosol]. Magnesium transport in/out via permease (no H+), encoded by WP_078684762.1.
- Phosphoenolpyruvate [cytosol] + D-Mannitol [extracellular space] -> D-Mannitol 1-phosphate [cytosol] + Pyruvate [cytosol]. Mannitol transport via PEP:Pyr PTS, no gene assigned.
- ATP [cytosol] + H2O [cytosol] + Molybdate [extracellular space] -> ADP [cytosol] + H+ [cytosol] + Molybdate [cytosol] + Phosphate [cytosol]. Molybdate transport via ABC system (EC 3.6.3.29), encoded by WP_078683817.1.
- H+ [periplasm] + Ammonium [periplasm] -> H+ [cytosol] + Ammonium [cytosol]. Ammonia ireversible transport (periplasm), encoded by WP_078685919.1.
- H+ [extracellular space] + Nitrite [extracellular space] <-> H+ [cytosol] + Nitrite [cytosol]. Nitrite transport in via proton symport, reversible, no gene assigned.
- H+ [periplasm] + Undecaprenyl diphosphate galactose-rhamnose-mannose-abequose-acetyl [cytosol] -> H+ [cytosol] + Undecaprenyl diphosphate galactose-rhamnose-mannose-abequose-acetyl [periplasm]. O-antigen unit (O5) translocase, no gene assigned.
- Undecaprenyl diphosphate galactose-rhamnose-mannose-abequose-acetyl [periplasm] -> Undecaprenyl diphosphate galactose-rhamnose-mannose-abequose-acetyl [extracellular space]. O-antigen unit (O5) translocase, no gene assigned.
- H+ [extracellular space] + Octadecanoate (n-C18:0) [extracellular space] -> H+ [cytosol] + Octadecanoate (n-C18:0) [cytosol]. Octadecanoate transport via proton symport, encoded by WP_078683708.1.
- H+ [periplasm] + Octadecanoate (n-C18:0) [periplasm] -> H+ [cytosol] + Octadecanoate (n-C18:0) [cytosol]. Octadecanoate transport via proton symport, encoded by WP_078685163.1.
- H+ [periplasm] + Octadecenoate (n-C18:1) [periplasm] -> H+ [cytosol] + Octadecenoate (n-C18:1) [cytosol]. Octadecenoate transport via proton symport, encoded by WP_078685163.1.
- H+ [extracellular space] + Phenylacetic acid [extracellular space] <-> H+ [cytosol] + Phenylacetic acid [cytosol]. PACt2r, no gene assigned.
- ATP [cytosol] + H2O [cytosol] + Phosphate [extracellular space] -> ADP [cytosol] + H+ [cytosol] + 2 Phosphate [cytosol]. Phosphate transport via ABC system (EC 3.6.3.27), encoded by WP_078683876.1 or (WP_078683380.1 and WP_078683381.1 and WP_078683382.1 and WP_078683876.1).
- ATP [cytosol] + H2O [cytosol] + D-Ribose [extracellular space] -> ADP [cytosol] + H+ [cytosol] + Phosphate [cytosol] + D-Ribose [cytosol]. D-ribose transport via ABC system (EC 3.6.3.17), encoded by WP_078683625.1 and WP_078683626.1 and WP_078683627.1.
- H+ [extracellular space] + Sulfate [extracellular space] -> H+ [cytosol] + Sulfate [cytosol]. Sulfate transport in via proton symport, encoded by WP_078684513.1.
- Sulfur [extracellular space] <-> Sulfur [cytosol]. Sulfur diffusion, spontaneous (no gene).
- ATP [cytosol] + H2O [cytosol] + Trehalose [extracellular space] -> ADP [cytosol] + H+ [cytosol] + Phosphate [cytosol] + Trehalose [cytosol]. Trehalose  transport via ABC system, encoded by WP_078683625.1 and WP_078683626.1 and WP_078683627.1.
- H+ [extracellular space] + Tetradecanoate (n-C14:0) [extracellular space] -> H+ [cytosol] + Tetradecanoate (n-C14:0) [cytosol]. Tetradecanoate transport via proton symport, encoded by WP_078683708.1.
- H+ [extracellular space] + L-Tyrosine [extracellular space] <-> H+ [cytosol] + L-Tyrosine [cytosol]. L tyrosine reversible transport via proton symport, encoded by WP_078683727.1.
- H+ [extracellular space] + Uracil [extracellular space] -> H+ [cytosol] + Uracil [cytosol]. Uracil transport in via proton symport, encoded by WP_078683518.1 or WP_078683912.1.
- H+ [extracellular space] + Urate [extracellular space] <-> H+ [cytosol] + Urate [cytosol]. Urate permease, encoded by WP_078685570.1.
- ATP [cytosol] + H2O [cytosol] + L-Valine [extracellular space] -> ADP [cytosol] + H+ [cytosol] + Phosphate [cytosol] + L-Valine [cytosol]. L-valine transport via ABC system, encoded by WP_078686145.1 and WP_078686146.1 and WP_078686147.1 and WP_078686148.1 and WP_078686149.1.
- H+ [extracellular space] + Xanthine [extracellular space] -> H+ [cytosol] + Xanthine [cytosol]. Xanthine transport in via proton symport, encoded by WP_078685570.1.

Genes: WP_078686145.1, WP_078686146.1, WP_078686147.1, WP_078686148.1, WP_078686149.1, WP_078685627.1, WP_078686050.1, WP_078684578.1, WP_078685368.1, WP_078685278.1, WP_078683709.1, WP_078683343.1, WP_078683574.1, WP_078683575.1, WP_078684573.1, WP_078684574.1, WP_078684058.1, WP_078684059.1, WP_078684060.1, WP_078684846.1, WP_078683625.1, WP_078683626.1, WP_078683627.1, WP_078685996.1, WP_078685997.1, WP_078685998.1, WP_078685950.1, WP_078684034.1, WP_078684035.1, WP_078684036.1, WP_078684314.1, WP_078684015.1, WP_078684468.1, WP_078684904.1, WP_078683708.1, WP_078683873.1, WP_078684629.1, WP_078683412.1, WP_078684318.1, WP_078684762.1, WP_078683817.1, WP_078685919.1, WP_078685163.1, WP_078683876.1, WP_078683380.1, WP_078683381.1, WP_078683382.1, WP_078684513.1, WP_078683727.1, WP_078683518.1, WP_078683912.1, WP_078685570.1

Subsystem: Transport